Organism: Brachypodium distachyon
Source: MapMan bin assignment (PLAZA 5.0)

Component FtsZ1 (1):
LOC100831400

Component FtsZ2 (3):
LOC100829492 LOC100831727 LOC100836210

MapMan bin: Cell cycle organisation > organelle division > plastid division > FtsZ prokaryotic-tubulin filaments
Identifier: 13.6.1.1
Parent bin: Cell cycle organisation > organelle division > plastid division
Child terms with annotated genes: Cell cycle organisation > organelle division > plastid division > FtsZ prokaryotic-tubulin filaments > component FtsZ1 (1); Cell cycle organisation > organelle division > plastid division > FtsZ prokaryotic-tubulin filaments > component FtsZ2 (3)
